FMN biosynthesis in Lentilactobacillus curieae

Class: Cofactor biosynthesis. Proteins placed by automatic annotation (unreviewed entries).

Sub-pathway: FMN from riboflavin (ATP route)
Step 1 of 1: riboflavin kinase (EC 2.7.1.26); FAD synthase (EC 2.7.7.2). Genes: PL11_009520 (A0A1S6QKL5)
  riboflavin + ATP = FMN + ADP + H(+) [RHEA:14357]
  FMN + ATP + H(+) = FAD + diphosphate [RHEA:17237]
